L-isoleucine biosynthesis in Nitrosopumilus ureiphilus

Class: Amino-acid biosynthesis. Proteins placed by automatic annotation (unreviewed entries).

Sub-pathway: L-isoleucine from 2-oxobutanoate
Step 1 of 4: acetolactate synthase (EC 2.2.1.6). Genes: ilvB (C5F50_08110, A0A7D5M4I5), C5F50_08105 (A0A7D5M5H9)
  2 pyruvate + H(+) = (2S)-2-acetolactate + CO2 [RHEA:25249]
Step 2 of 4: ketol-acid reductoisomerase (NADP(+)) (EC 1.1.1.86); ketol-acid reductoisomerase [NAD(P)(+)] (EC 1.1.1.383); ketol-acid reductoisomerase (NAD(+)) (EC 1.1.1.382). Genes: ilvC (C5F50_07605, A0A7D5M660)
  (2R)-2,3-dihydroxy-3-methylbutanoate + NADP(+) = (2S)-2-acetolactate + NADPH + H(+) [RHEA:22068]
  (2R,3R)-2,3-dihydroxy-3-methylpentanoate + NADP(+) = (S)-2-ethyl-2-hydroxy-3-oxobutanoate + NADPH + H(+) [RHEA:13493]
  (2R)-2,3-dihydroxy-3-methylbutanoate + NAD(+) = (2S)-2-acetolactate + NADH + H(+) [RHEA:30627]
Step 3 of 4: dihydroxy-acid dehydratase (EC 4.2.1.9). Genes: ilvD (C5F50_06550, A0A7D5M533)
  (2R,3R)-2,3-dihydroxy-3-methylpentanoate = (S)-3-methyl-2-oxopentanoate + H2O [RHEA:27694]
  (2R)-2,3-dihydroxy-3-methylbutanoate = 3-methyl-2-oxobutanoate + H2O [RHEA:24809]
Step 4 of 4: branched-chain-amino-acid transaminase (EC 2.6.1.42). Genes: ilvE (C5F50_01225, A0A7D5MA18)
  L-isoleucine + 2-oxoglutarate = (S)-3-methyl-2-oxopentanoate + L-glutamate [RHEA:24801]
  L-valine + 2-oxoglutarate = 3-methyl-2-oxobutanoate + L-glutamate [RHEA:24813]
  L-leucine + 2-oxoglutarate = 4-methyl-2-oxopentanoate + L-glutamate [RHEA:18321]
Step 4 of 4: branched-chain-amino-acid transaminase (EC 2.6.1.42). Genes: ilvE (C5F50_01605, A0A7D5R540)
  L-valine + 2-oxoglutarate = 3-methyl-2-oxobutanoate + L-glutamate [RHEA:24813]
  L-isoleucine + 2-oxoglutarate = (S)-3-methyl-2-oxopentanoate + L-glutamate [RHEA:24801]
  L-leucine + 2-oxoglutarate = 4-methyl-2-oxopentanoate + L-glutamate [RHEA:18321]
